One subsystem of 2608999.3 (emmamglass/ProbioticsAndWomensHealth), a genome-scale metabolic model of Cupriavidus cauae: 4 reactions and 5 genes.
The model file names no subsystems; reactions are grouped by the subsystem or pathway that their identifiers have in BiGG, VMH, KEGG or MetaCyc, so a group may be only a fragment of its pathway.
Identifiers like svc:STVA_27230 are KEGG genes, often of other species, which seem to stand in for this genome's matching genes.

reaction | equation | compartment | EC | gene rule | PMID
acetyl-CoA:demethylphosphinothricin N-acetyltransferase | Demethylphosphinothricin + Acetyl-CoA <-> N-Adpt + CoA + H+ | cytosol | 2.3.1.-, 2.3.1.183 | svc:STVA_27230 | -
N-acetyldemethylphosphinothricin:L-alanine:L-alanine ligase(AMP-forming) | N-Adpt + H2O + 3 ATP + 2 L-Alanine <-> N-Acetyldemethylphosphinothricin tripeptide + 3 PPi + 3 AMP + 6 H+ | cytosol | - | ag:CAJ14039 or ag:CAJ14037 | -
Phosphonoacetate phosphonohydrolase | Fosfonet + H2O -> Phosphate + Acetate + H+ | cytosol | 3.11.1.2 | cgd:CR3_4144 | -
(2-Aminoethyl)phosphonate:pyruvate aminotransferase | Ciliatine + Pyruvate <-> Phosphonoacetaldehyde + L-Alanine | cytosol | 2.6.1.37 | cgd:CR3_4149 | -

Genes: svc:STVA_27230, cgd:CR3_4144, ag:CAJ14039, ag:CAJ14037, cgd:CR3_4149

Subsystem: Phosphonate and phosphinate metabolism